Glycine and Serine Metabolism in Thermosipho atlanticus DSM 15807
Subsystem of EMBL GEMs Thermosipho atlanticus DSM 15807, a genome-scale metabolic model of Thermosipho atlanticus DSM 15807. It holds 7 reactions and 7 genes.
The model file names no subsystems; reactions are grouped by the subsystem or pathway that their identifiers have in BiGG, VMH, KEGG or MetaCyc, so a group may be only a fragment of its pathway.

- NADP+ + D-Serine <=> 2-Aminomalonate semialdehyde + H+ + NADPH in the cytosol. D-serine dehydrogenase, encoded by WP_073073042.1.
- NADP+ + L-Serine <=> 2-Aminomalonate semialdehyde + H+ + NADPH in the cytosol. L-serine dehydrogenase (EC 1.1.1.276), encoded by WP_073073042.1.
- L-Serine + 5,6,7,8-Tetrahydrofolate <=> Glycine + H2O + 5,10-Methylenetetrahydrofolate in the cytosol. Glycine hydroxymethyltransferase, reversible (EC 2.1.2.1), encoded by WP_073073541.1.
- Acetyl-CoA + Glycine <=> L-2-Amino-3-oxobutanoate + CoA in the cytosol. Glycine C-acetyltransferase (EC 2.3.1.37), encoded by WP_073071155.1.
- ATP + (R)-Glycerate => D-Glycerate 2-phosphate + ADP + H+ in the cytosol. Glycerate kinase (EC 2.7.1.31), encoded by WP_073072400.1.
- L-Serine => Ammonium + Pyruvate in the cytosol. L-serine deaminase (EC 4.3.1.19), encoded by WP_073073187.1 and WP_073073188.1.
- NAD+ + L-Threonine => L-2-Amino-3-oxobutanoate + H+ + NADH in the cytosol. L-threonine dehydrogenase (EC 1.1.1.103), encoded by WP_073071157.1.